AGORA2 Capnocytophaga ochracea str Holt 25: Pyruvate metabolism
Organism: Capnocytophaga ochracea str Holt 25
13 reactions and 17 genes.

1. aldehyde dehydrogenase (aminoacetaldehyde, nad[c]) (AACGLYDH), EC 1.2.1.3
   Aminoacetaldehyde + H2O + NAD+ <=> Glycine + 2 H+ + NADH  (cytosol)
   Genes: WP_002675429.1

2. Acetyl-CoA:carbon-dioxide ligase (ADP-forming) (ACCOACL), EC 6.4.1.2
   Acetyl-CoA + Carboxybiotin-carboxyl-carrier protein => Holocarboxylase (biotin covalent bound to Lys residue of apoC) + Malonyl-CoA  (cytosol)
   Genes: HMPREF1319_RS09210 and HMPREF1319_RS05125

3. Acyl-CoA hydrolase (ACOAH)
   Acyl coenzyme A + H2O <=> R total + CoA + 2 H+  (cytosol)
   Genes: HMPREF1319_RS06835

4. (R)-Acetoin racemase (ACTNR)
   (R)-Acetoin <=> (S)-Acetoin  (cytosol)
   Genes: WP_002673489.1 or HMPREF1319_RS07900

5. 2-Oxogluterate synthase (AKGS), EC 1.2.4.2, 1.8.1.4, 2.3.1.61
   CO2 + NADH + Succinyl-CoA => 2-Oxoglutarate + CoA + NAD+  (cytosol)
   Genes: HMPREF1319_RS10485 or HMPREF1319_RS00265 or HMPREF1319_RS10500

6. S lactate acetaldehyde lyase formate forming (LACL)
   L-lactate => Acetaldehyde + Formate  (cytosol)
   Genes: HMPREF1319_RS02730

7. L-Lactate dehydrogenase, irreversible (L_LACD)
   2 Ferricytochrome c + L-lactate => 2 Ferrocytochrome C + 2 H+ + Pyruvate  (cytosol)
   Genes: HMPREF1319_RS07465

8. pyruvate oxidase (POX), EC 1.2.2.2
   H2O + Pyruvate + Ubiquinone-8 => Acetate + CO2 + Ubiquinol-8  (cytosol)
   Genes: HMPREF1319_RS01350

9. acetate kinase (ACKr), EC 2.7.2.1
   Acetate + ATP <=> Acetyl phosphate + ADP  (cytosol)
   Genes: WP_002671822.1 or HMPREF1319_RS08110

10. phosphotransacetylase (PTAr), EC 2.3.1.8
   Acetyl-CoA + phosphate <=> Acetyl phosphate + CoA  (cytosol)
   Genes: HMPREF1319_RS08115 or WP_002671824.1

11. L-Lactate dehydrogenase (ubiquinone) (L_LACD2), EC 1.1.2.3
   L-lactate + Ubiquinone-8 => Pyruvate + Ubiquinol-8  (cytosol)
   Genes: HMPREF1319_RS07465

12. L-Lactate dehydrogenase (menaquinone) (L_LACD3), EC 1.1.2.3
   L-lactate + Menaquinone 8 => Menaquinol 8 + Pyruvate  (cytosol)
   Genes: HMPREF1319_RS07465

13. Malic Enzyme (NADP) (ME2), EC 1.1.1.40
   L-malate + NADP+ => CO2 + NADPH + Pyruvate  (cytosol)
   Genes: HMPREF1319_RS03110